A KEGG organism pathway
Organism: Humibacter sp. BT305 (Prokaryotes > Bacteria > Actinomycetota > Humibacter)
Projected from a reference pathway through KEGG orthologs, so not all of it need apply to this organism.

Reaction sequence 1:
Step 1: Ammonia => L-Glutamine. ATP + L-Glutamate + Ammonia <=> ADP + Orthophosphate + L-Glutamine (R00253, EC 6.3.1.2). Catalysed by glutamine synthetase: DVJ78_11095, glnA (DVJ78_11115).
Step 2: L-Glutamine => Carbamoyl phosphate. 2 ATP + L-Glutamine + HCO3- + H2O <=> 2 ADP + Orthophosphate + L-Glutamate + Carbamoyl phosphate (R00575, EC 6.3.5.5). Catalysed by carbamoyl-phosphate synthase large subunit: DVJ78_11510; carbamoyl-phosphate synthase small subunit: DVJ78_11505.
Step 3: Carbamoyl phosphate => L-Citrulline. Carbamoyl phosphate + L-Ornithine <=> Orthophosphate + L-Citrulline (R01398, EC 2.1.3.3). Catalysed by ornithine carbamoyltransferase: argF (DVJ78_13955).
Step 4: L-Citrulline => N-(L-Arginino)succinate. ATP + L-Citrulline + L-Aspartate <=> AMP + Diphosphate + N-(L-Arginino)succinate (R01954, EC 6.3.4.5). Catalysed by argininosuccinate synthase: DVJ78_06330.
Step 5: N-(L-Arginino)succinate => L-Arginine. N-(L-Arginino)succinate <=> Fumarate + L-Arginine (R01086, EC 4.3.2.1). Catalysed by argininosuccinate lyase: argH (DVJ78_13950).
Step 6: L-Arginine => CO2 + Ammonia. L-Arginine + 2 H2O <=> L-Ornithine + CO2 + 2 Ammonia (R13308, EC 3.5.3.27). Catalysed by arginine dihydrolase: DVJ78_01150.

Reaction sequence 2:
Step 1: L-Glutamate => N-Acetyl-L-glutamate. Acetyl-CoA + L-Glutamate <=> CoA + N-Acetyl-L-glutamate (R00259, EC 2.3.1.1). Catalysed by amino-acid N-acetyltransferase: DVJ78_16655; glutamate N-acetyltransferase / amino-acid N-acetyltransferase: DVJ78_13970.
Step 2: N-Acetyl-L-glutamate => N-Acetyl-L-glutamate 5-phosphate. ATP + N-Acetyl-L-glutamate <=> ADP + N-Acetyl-L-glutamate 5-phosphate (R02649, EC 2.7.2.8). Catalysed by acetylglutamate kinase: argB (DVJ78_13965).
Step 3: N-Acetyl-L-glutamate 5-phosphate => N-Acetyl-L-glutamate 5-semialdehyde. N-Acetyl-L-glutamate 5-semialdehyde + Orthophosphate + NADP+ <=> N-Acetyl-L-glutamate 5-phosphate + NADPH + H+ (R03443, EC 1.2.1.38). Catalysed by N-acetyl-gamma-glutamyl-phosphate reductase: DVJ78_13975.
Step 4: N-Acetyl-L-glutamate 5-semialdehyde => N-Acetylornithine. N-Acetylornithine + 2-Oxoglutarate <=> N-Acetyl-L-glutamate 5-semialdehyde + L-Glutamate (R02283, EC 2.6.1.11). Catalysed by acetylornithine/N-succinyldiaminopimelate aminotransferase: DVJ78_13960.
Step 5: N-Acetylornithine <=> L-Ornithine. N-Acetylornithine + L-Glutamate <=> L-Ornithine + N-Acetyl-L-glutamate (R02282, EC 2.3.1.35). Catalysed by glutamate N-acetyltransferase / amino-acid N-acetyltransferase: DVJ78_13970.

Further reactions:
* L-Arginine => L-Ornithine + Urea. L-Arginine + H2O <=> L-Ornithine + Urea (R00551, EC 3.5.3.1). Catalysed by arginase: DVJ78_10465.
* L-Glutamate <=> Ammonia. L-Glutamate + NAD+ + H2O <=> 2-Oxoglutarate + Ammonia + NADH + H+ (R00243, EC 1.4.1.3). Catalysed by glutamate dehydrogenase (NAD(P)+): DVJ78_03860.
* Ammonia <=> Carbamoyl phosphate. ATP + Ammonia + HCO3- <=> ADP + Carbamoyl phosphate + H2O (R00150, EC 2.7.2.2). Catalysed by carbamate kinase: DVJ78_12225.
* L-Glutamate <=> Ammonia. L-Glutamate + NADP+ + H2O <=> 2-Oxoglutarate + Ammonia + NADPH + H+ (R00248, EC 1.4.1.3). Catalysed by glutamate dehydrogenase (NAD(P)+): DVJ78_03860.
* L-Arginine <=> L-Citrulline. L-Arginine + H2O <=> L-Citrulline + Ammonia (R00552, EC 3.5.3.6). Catalysed by arginine deiminase: DVJ78_12220.
* L-Glutamine => Ammonia. L-Glutamine + H2O <=> L-Glutamate + Ammonia (R00256, EC 3.5.1.2, 6.3.5.5). Catalysed by carbamoyl-phosphate synthase large subunit: DVJ78_11510; carbamoyl-phosphate synthase small subunit: DVJ78_11505; phosphoribosylformylglycinamidine synthase subunit PurQ / glutaminase: DVJ78_05780.
* 2-Oxoglutarate => L-Glutamate. L-Alanine + 2-Oxoglutarate <=> Pyruvate + L-Glutamate (R00258, EC 2.6.1.2). Catalysed by alanine-synthesizing transaminase: DVJ78_16960.
* 2-Oxoglutarate => L-Glutamate. L-Aspartate + 2-Oxoglutarate <=> Oxaloacetate + L-Glutamate (R00355, EC 2.6.1.1). Catalysed by aspartate aminotransferase: DVJ78_06590.

Name of this pathway: Arginine biosynthesis - Humibacter sp. BT305
KEGG pathway hum00220
Class: Metabolism > Amino acid metabolism

Modules complete in this genome:
* Ornithine biosynthesis, glutamate => ornithine (M00028)
* Arginine biosynthesis, ornithine => arginine (M00844)
* Ornithine-ammonia cycle (M00978)
